Lysine degradation - Martelella endophytica
KEGG pathway mey00310
Organism: Martelella endophytica (Prokaryotes > Bacteria > Alphaproteobacteria > Martelella)
The steps and any description are KEGG's general ones. This genome's genes are matched to them by orthology.
Class: Metabolism > Amino acid metabolism

Reactions:
5-Oxopentanoate <=> Glutarate. 5-Oxopentanoate + NAD+ + H2O <=> Glutarate + NADH + H+ (R02401, EC 1.2.1.20). Catalysed by succinate-semialdehyde dehydrogenase / glutarate-semialdehyde dehydrogenase: gabD (TM49_02810), gabD (TM49_11715).
Acetoacetyl-CoA => Acetyl-CoA. 2 Acetyl-CoA <=> CoA + Acetoacetyl-CoA (R00238, EC 2.3.1.9). Catalysed by acetyl-CoA C-acetyltransferase: TM49_02000.
Delta1-Piperideine-2-carboxylate => L-Pipecolate. L-Pipecolate + NADP+ <=> Delta1-Piperideine-2-carboxylate + NADPH + H+ (R02203, EC 1.5.1.21). Catalysed by delta1-piperideine-2-carboxylate reductase: TM49_09965.
[Dihydrolipoyllysine-residue succinyltransferase] S-glutaryldihydrolipoyllysine => Glutaryl-CoA. Glutaryl-CoA + Enzyme N6-(dihydrolipoyl)lysine <=> CoA + [Dihydrolipoyllysine-residue succinyltransferase] S-glutaryldihydrolipoyllysine (R02571, EC 2.3.1.61). Catalysed by 2-oxoglutarate dehydrogenase E2 component (dihydrolipoamide succinyltransferase): TM49_11050.
Enzyme N6-(dihydrolipoyl)lysine => Enzyme N6-(lipoyl)lysine. Enzyme N6-(dihydrolipoyl)lysine + NAD+ <=> Enzyme N6-(lipoyl)lysine + NADH + H+ (R07618, EC 1.8.1.4). Catalysed by dihydrolipoyl dehydrogenase: TM49_11060, TM49_16585.
5-Aminopentanal => 5-Aminopentanoate. 5-Aminopentanal + NAD+ + H2O <=> 5-Aminopentanoate + NADH + H+ (R12215, EC 1.2.1.19). Catalysed by aminobutyraldehyde dehydrogenase: TM49_02560.
L-Lysine <=> (3S)-3,6-Diaminohexanoate (R00461, EC 5.4.3.2). Catalysed by lysine 2,3-aminomutase: TM49_19840.
D-Lysine <=> 6-Amino-2-oxohexanoate. D-Lysine + 2-Oxo acid <=> 6-Amino-2-oxohexanoate + D-Amino acid (R02851, EC 2.6.1.21). Catalysed by D-alanine transaminase: TM49_06075.
4-Trimethylammoniobutanal => 4-Trimethylammoniobutanoate. 4-Trimethylammoniobutanal + NAD+ + H2O <=> 4-Trimethylammoniobutanoate + NADH + H+ (R03283, EC 1.2.1.3). Catalysed by aldehyde dehydrogenase (NAD+): TM49_09110, TM49_09675.
